# DNA damage response > homologous recombination repair (HR) > BRCC DNA-damage response complex > component NBA1

Organism: Setaria viridis
Source: MapMan bin assignment (PLAZA 5.0)

Genes assigned to this bin (1):
- LOC117853031 (uncharacterized LOC117853031)

Identifier: 14.3.2.5
Parent bin: DNA damage response > homologous recombination repair (HR) > BRCC DNA-damage response complex
